Organism: Caulobacter vibrioides OR37. Proteins placed by automatic annotation (unreviewed entries).

Sub-pathway: L-glutamate from L-proline
Step 2 of 2: L-glutamate gamma-semialdehyde dehydrogenase (EC 1.2.1.88); proline dehydrogenase (EC 1.5.5.2). Genes: OR37_03625 (R0EGW4)
  L-glutamate 5-semialdehyde + NAD(+) + H2O = L-glutamate + NADH + 2 H(+) [RHEA:30235]
  L-proline + a quinone = (S)-1-pyrroline-5-carboxylate + a quinol + H(+) [RHEA:23784]

Pathway: L-proline degradation into L-glutamate (amino-acid degradation) in Caulobacter vibrioides OR37.
